Protein neddylation in Asbolus verrucosus

Class: Protein modification. Proteins placed by automatic annotation (unreviewed entries).

Other members. Genes: BDFB_011169 (A0A482WC26)
